Organism: Mus musculus
Source: Rat Genome Database disease ontology annotations
Evidence codes: ISO sequence orthology

Genes annotated directly (1):
- Fars2 (phenylalanine-tRNA synthetase 2, mitochondrial): ISO from OMIM; ISO from ClinVar PMID:22499341

Disease: combined oxidative phosphorylation deficiency 14
A combined oxidative phosphorylation deficiency characterized by neonatal onset of global developmental delay, refractory seizures, and lactic acidosis that has material basis in homozygous or compound heterozygous mutation in the FARS2 gene on chromosome 6p25.1.
Identifier: DOID:0111477
Synonyms: COMBINED OXIDATIVE PHOSPHORYLATION DEFECT TYPE 14; COXPD14
Parent terms: is a autosomal recessive disease; is a combined oxidative phosphorylation deficiency
